EMBL GEMs Meiothermus chliarophilus DSM 9957: Valine, leucine, and isoleucine metabolism
Organism: Meiothermus chliarophilus DSM 9957
19 reactions and 19 genes.
The model file names no subsystems; reactions are grouped by the subsystem or pathway that their identifiers have in BiGG, VMH, KEGG or MetaCyc, so a group may be only a fragment of its pathway.

reaction | equation | compartment | EC | gene rule | PMID
3-hydroxyisobutyryl-CoA hydrolase | H2O + (S)-3-Hydroxyisobutyryl-CoA => CoA + H+ + 3-Hydroxy-2-methylpropanoate | cytosol | 3.1.2.4 | - | -
3-hydroxyisobutyrate dehydrogenase | NAD+ + 3-Hydroxy-2-methylpropanoate => H+ + NADH + (S)-Methylmalonate semialdehyde | cytosol | 1.1.1.35 | WP_027894320.1 | -
Acetolactate synthase | H+ + 2 Pyruvate => (S)-2-Acetolactate + CO2 | cytosol | 2.2.1.6 | WP_027892705.1 and WP_027892707.1 | -
Ketol-acid reductoisomerase (2,3-dihydroxy-3-methylbutanoate) | (R)-2,3-Dihydroxy-3-methylbutanoate + NADP+ <=> (S)-2-Acetolactate + H+ + NADPH | cytosol | 1.1.1.86 | WP_027892708.1 | -
Acyl CoA dehydrogenase  isobutyryl CoA | O2 + 2 Isobutyryl-CoA => 2 H2O + 2 2-Methylprop-2-enoyl-CoA | cytosol | 1.3.99.2 | WP_027891924.1 or WP_027892779.1 or WP_036218450.1 | -
Dihydroxy-acid dehydratase (2,3-dihydroxy-3-methylbutanoate) | (R)-2,3-Dihydroxy-3-methylbutanoate => 3-Methyl-2-oxobutanoate + H2O | cytosol | 4.2.1.9 | WP_027892548.1 or WP_027893503.1 | -
2-isopropylmalate synthase | 3-Methyl-2-oxobutanoate + Acetyl-CoA + H2O => 3-Carboxy-3-hydroxy-4-methylpentanoate + CoA + H+ | cytosol | 2.3.3.13 | WP_027892709.1 or WP_027892713.1 | -
2-isopropylmalate hydratase | 2-Isopropylmaleate + H2O <=> 3-Carboxy-3-hydroxy-4-methylpentanoate | cytosol | 4.2.1.33 | WP_027892552.1 and WP_027892553.1 | -
Valine transaminase | 2-Oxoglutarate + L-Valine <=> 3-Methyl-2-oxobutanoate + L-Glutamate | cytosol | 2.6.1.6 | WP_027891209.1 or WP_027892371.1 | -
Isoleucine transaminase | 2-Oxoglutarate + L-Isoleucine <=> (S)-3-Methyl-2-oxopentanoate + L-Glutamate | cytosol | 2.6.1.42 | WP_027891209.1 or WP_027892371.1 | -
Leucine transaminase | 2-Oxoglutarate + L-Leucine <=> 4-Methyl-2-oxopentanoate + L-Glutamate | cytosol | 2.6.1.67 | WP_027892371.1 | -
Leucine transaminase (irreversible) | 4-Methyl-2-oxopentanoate + L-Glutamate => 2-Oxoglutarate + L-Leucine | cytosol | 2.6.1.67 | WP_027891209.1 | -
3-isopropylmalate dehydrogenase | 3-Carboxy-2-hydroxy-4-methylpentanoate + NAD+ => 3-Carboxy-4-methyl-2-oxopentanoate + H+ + NADH | cytosol | 1.1.1.85 | WP_027892551.1 | -
2-Oxo-4-methyl-3-carboxypentanoate decarboxylation | 3-Carboxy-4-methyl-2-oxopentanoate + H+ => 4-Methyl-2-oxopentanoate + CO2 | cytosol | 1.1.1.85 | WP_027892551.1 (can also be spontaneous) | -
3-isopropylmalate dehydratase | 3-Carboxy-2-hydroxy-4-methylpentanoate <=> 2-Isopropylmaleate + H2O | cytosol | 4.2.1.33 | WP_027892552.1 and WP_027892553.1 | -
L-threonine deaminase | L-Threonine => 2-Oxobutanoate + Ammonium | cytosol | 4.3.1.19 | WP_027891717.1 or WP_027892747.1 or WP_027893022.1 | -
2-aceto-2-hydroxybutanoate synthase | 2-Oxobutanoate + H+ + Pyruvate => (S)-2-Aceto-2-hydroxybutanoate + CO2 | cytosol | 2.2.1.6 | WP_027892705.1 and WP_027892707.1 | -
Ketol-acid reductoisomerase (2-Acetolactate) | (S)-2-Aceto-2-hydroxybutanoate + H+ + NADPH <=> (R)-2,3-Dihydroxy-3-methylpentanoate + NADP+ | cytosol | 1.1.1.86 | WP_027892708.1 | -
Dihydroxy-acid dehydratase (2,3-dihydroxy-3-methylpentanoate) | (R)-2,3-Dihydroxy-3-methylpentanoate => (S)-3-Methyl-2-oxopentanoate + H2O | cytosol | 4.2.1.9 | WP_027892548.1 or WP_027893503.1 | -

Genes: WP_027892705.1, WP_027892707.1, WP_027891924.1, WP_027892779.1, WP_036218450.1, WP_027892548.1, WP_027893503.1, WP_027894320.1, WP_027891209.1, WP_027892371.1, WP_027892551.1, WP_027892552.1, WP_027892553.1, WP_027892709.1, WP_027892713.1, WP_027892708.1, WP_027891717.1, WP_027892747.1, WP_027893022.1